Organism: Arabidopsis thaliana
Source: MapMan bin assignment (PLAZA 5.0)

Genes assigned to this bin (2):
- BRCA2(IV) (BREAST CANCER 2 like 2A)
- BRCA2B (BRCA2-like B)

MapMan bin: DNA damage response > homologous recombination repair (HR) > BRCC DNA-damage response complex > component BRCA2
Identifier: 14.3.2.1
Parent bin: DNA damage response > homologous recombination repair (HR) > BRCC DNA-damage response complex
